MapMan bin: RNA biosynthesis > transcriptional regulation > MYB  transcription factor superfamily > transcription factor (MYB-related)
Species: Dioscorea dumetorum
Database: MapMan bin assignment (PLAZA 5.0)
Identifier: 15.5.2.2
Parent bin: RNA biosynthesis > transcriptional regulation > MYB  transcription factor superfamily

Genes assigned to this bin (38):
DDU002G0058, DDU002G0308, DDU002G0409, DDU027G0079, DDU102G0307, DDU171G0086, DDU256G0793, DDU314G0275, DDU353G0026, DDU407G0058, DDU512G0125, DDU514G0004, DDU517G0003, DDU521G0030, DDU550G0696, DDU556G0916, DDU556G0984, DDU556G1121, DDU602G0056, DDU612G0014, DDU613G0282, DDU613G0444, DDU616G0011, DDU643G0016, DDU681G0037,
DDU681G0085, DDU689G0184, DDU743G0102, DDU744G0009, DDU746G0001, DDU750G0003, DDU775G0132, DDU787G0006, DDU794G0014, DDU800G0003, DDU848G0018, DDU870G0014, DDU879G0242
